purine deoxyribonucleosides salvage

Organism: Zea mays Oh7B
Source: MaizeGDB_E2P2_Oh7B E2P2 pathway table (computationally predicted pathway/genome database)

Reaction steps:
1. 2'-deoxyadenosine + ATP => H+ + dAMP + ADP (EC 2.7.1.74, 2.7.1.76, 2.7.1.145; DEOXYADENOSINE-KINASE-RXN)
   no enzyme is linked to this step in the database
2. ATP + dAMP => ADP + dADP (EC 2.7.4.13, 2.7.4.11; DEOXYADENYLATE-KINASE-RXN)
   no enzyme is linked to this step in the database
3. ATP + dADP => ADP + dATP (EC 2.7.4.6; DADPKIN-RXN)
   enzyme: nucleoside-diphosphate kinase, encoded by Zm00038ab024450, Zm00038ab083710, Zm00038ab185140, Zm00038ab304680, Zm00038ab329420, Zm00038ab353620, Zm00038ab385620, Zm00038ab431400
4. 2'-deoxyguanosine + ATP => H+ + dGMP + ADP (EC 2.7.1.74, 2.7.1.113, 2.7.1.145; DEOXYGUANOSINE-KINASE-RXN)
   enzyme: deoxycytidine kinase, encoded by Zm00038ab148930, Zm00038ab356900
5. ATP + dGMP <=> ADP + dGDP (EC 2.7.4.13, 2.7.4.12; GMKALT-RXN)
   no enzyme is linked to this step in the database
6. ATP + dGDP => ADP + dGTP (EC 2.7.4.6; DGDPKIN-RXN)
   enzyme: nucleoside-diphosphate kinase, encoded by Zm00038ab024450, Zm00038ab083710, Zm00038ab185140, Zm00038ab304680, Zm00038ab329420, Zm00038ab353620, Zm00038ab385620, Zm00038ab431400

Genes (10): Zm00038ab024450, Zm00038ab083710, Zm00038ab185140, Zm00038ab304680, Zm00038ab329420, Zm00038ab353620, Zm00038ab385620, Zm00038ab431400, Zm00038ab148930, Zm00038ab356900

Identifier: PWY-7224
Pathway class: Metabolic Clusters; Purine Nucleotide Salvage
Evidence in the reference record: experimental

Summary (from the reference record of this pathway):
General Background Deoxyribonucleotides are synthesised de novo at the diphosphate level through reduction of the 2’-hydroxyl group of the corresponding ribonucleotides (see adenosine deoxyribonucleotides de novo biosynthesis II and guanosine deoxyribonucleotides de novo biosynthesis II). This reduction is mediated by the key enzyme ribonucleoside-diphosphate reductase. The de novo synthesis of ribonucleotides is very expensive, and organisms have adapted to salvage potential precursors from their environment. Since nucleotides can not be imported into the cell due to the negative charge of the phosphate groups, salvage is limited to free bases and nucleosides. Salvage is very important for many types of organisms and cells. It has been shown that in quiescent or terminally differentiated mammalian cells, resting in the G0 phase, ribonucleotide reductase is not produced due to a block during transcription and the cells rely on salvage for deoxyribonucleotides for DNA repair [PMID 3044582, 1696835]. Similarly, the salvage pathway is the sole provider of deoxyribonucleotides to be used in DNA repair or mitochondrial DNA replication in G1 cells. The deoxyribonucleosides enter through the cell membrane by facilitated diffusion via a low affinity, high capacity, non-concentrative nucleoside carrier protein with a wide specificity, possessed by almost all animal cells [PMID 3048401]. The next step in the salvage pathway is the phosphorylation of the nucleosides to monophosphates. Once phosphorylation occurs, the nucleotides are trapped intracellularly due to their negative charge. About This Pathway The salvage of purine deoxynucleosides to deoxynucleotides is common, but not universal. For example, the yeast Saccharomyces cerevisiae does not have the enzymes that phosphorylate purine deoxynucleosides to deoxynucleoside monophopsphates, and thus is not able to utilize this salvage pathway. Mammalian cells contain four principal nucleoside kinase salvage enzymes, namely deoxycytidine kinase (DCK, EC 2.7.1.74), thymidine kinases 1 and 2 (TK1 and TK2, EC 2.7.1.21), and deoxyguanosine kinase (DGUOK, EC 2.7.1.113). In addition, adenosine kinase (ADK, EC 2.7.1.20) should also be considered a deoxyribonucleoside salvage enzyme, because it is can phosphorylate 2'-deoxyadenosine, although with much lower efficiency that the other enzymes [PMID 7494863]. The phosphorylation of purine deoxyribonucleosides in mammalian cells is mediated predominantly by two of these enzymes, the cytosolic deoxycytidine kinase (DCK) and the mitochondrial deoxyguanosine kinase (DGUOK). The mitochondrial deoxyguanosine kinase is responsible for phosphorylation of purine deoxyribonucleosides in the mitochondrial matrix. It phosphorylate 2'-deoxyguanosine and 2'-deoxyinosine with high affinity (Km < 25 μM) and 2'-deoxyadenosine with lower affinity (Km > 60 μM) [PMID 6295492]. Despite of its name, deoxycytidine kinase catalyzes the phosphorylation of not only 2'-deoxycytidine but also 2'-deoxyadenosine and 2'-deoxyguanosine [PMID 3030413, 7494863]. The enzyme can utilize either ATP or UTP as phosphoryl donors, and based on comparison of in vitro kinetic data of cytarabine phosphorylation by both compounds it has been suggested that UTP is the in vivo relevant donor [PMID 2021937, 1406603]. While there do not appear to exist dedicated enzymes that catalyze the phosphorylation of deoxyribonucleoside 5'-monophosphates to the diphosphate form, the enzymes that catalyze the phosphorylation of ribonucleoside monophosphates, namely adenylate kinase (EC 2.7.4.3) and guanylate kinase (EC 2.7.4.8), appear to also catalyze the reaction with the deoxynucleotides in all species studied so far [PMID 11008000]. Once the diphosphate forms are generated, they are phosphorylated to the triphosphate forms by the broad-substrate range nucleoside-diphosphate kinase (EC 2.7.4.6) [PMID 1659321, 12009894].
